One subsystem of EMBL GEMs Litoreibacter albidus DSM 26922, a genome-scale metabolic model of Litoreibacter albidus DSM 26922: 27 reactions and 19 genes.
The model file names no subsystems; reactions are grouped by the subsystem or pathway that their identifiers have in BiGG, VMH, KEGG or MetaCyc, so a group may be only a fragment of its pathway.

reaction | equation | compartment | EC | gene rule | PMID
Murein D,D-endopeptidase (murein5px4p) (periplasm) | H2O + Two disacharide linked murein units, pentapeptide crosslinked tetrapeptide (A2pm->D-ala) (middle of chain) => Two linked disacharide pentapeptide and tetrapeptide murein units (uncrosslinked, middle of chain) | periplasm | - | WP_089946442.1 or WP_089947565.1 | -
Murein D,D-endopeptidase (murein4px4px4p) (periplasm) | H2O + Three disacharide linked murein units (tetrapeptide crosslinked tetrapeptide (A2pm->D-ala) & tetrapeptide corsslinked tetrapeptide (A2pm->D-ala)) (middle of chain) => Three disacharide linked murein units (tetrapeptide crosslinked tetrapeptide (A2pm->D-ala), one uncrosslinked tetrapaptide) (middle of chain) | periplasm | - | WP_089946442.1 or WP_089947565.1 | -
Murein lytic transglycosylase (murein4px4p4p) (periplasm) | Three disacharide linked murein units (tetrapeptide crosslinked tetrapeptide (A2pm->D-ala), one uncrosslinked tetrapaptide) (middle of chain) => N-Acetyl-D-glucosamine(anhydrous)N-Acetylmuramyl-tetrapeptide + Two disacharide linked murein units, tetrapeptide corsslinked tetrapeptide (A2pm->D-ala) (middle of chain) | periplasm | - | WP_089944218.1 or WP_089944615.1 or WP_089945600.1 or WP_089946204.1 or WP_089946431.1 or WP_089946576.1 | -
N-Acetyl-D-glucosamine(anhydrous)N-Acetylmuramyl-tetrapeptide amidase (periplasm) | N-Acetyl-D-glucosamine(anhydrous)N-Acetylmuramyl-tetrapeptide + H2O => L-alanine-D-glutamate-meso-2,6-diaminoheptanedioate-D-alanine + N-Acetyl-D-glucosamine(anhydrous)N-Acetylmuramic acid | periplasm | - | WP_089946786.1 | -
Tetrapeptide (LalaDgluMdapDala) transport via ABC system (periplasm) | ATP [cytosol] + H2O [cytosol] + L-alanine-D-glutamate-meso-2,6-diaminoheptanedioate-D-alanine [periplasm] => L-alanine-D-glutamate-meso-2,6-diaminoheptanedioate-D-alanine [cytosol] + ADP [cytosol] + H+ [cytosol] + Phosphate [cytosol] | several | - | - | -
Tetrapeptide L,D-carboxypeptidase | L-alanine-D-glutamate-meso-2,6-diaminoheptanedioate-D-alanine + H2O => L-alanine-D-glutamate-meso-2,6-diaminoheptanedioate + D-Alanine | cytosol | - | - | -
L-alanyl-gamma-D-glutamyl-meso-diaminopimelate hydrolase | L-alanine-D-glutamate-meso-2,6-diaminoheptanedioate + H2O => Meso-2,6-Diaminoheptanedioate + L-alanine-D-glutamate | cytosol | - | - | -
L-alanyl-gamma-glutamate epimerase | L-alanine-D-glutamate <=> L-alanine-L-glutamate | cytosol | 5.1.1.20 | WP_089946142.1 | -
L-alanyl-gamma-L-glutamate peptidase | L-alanine-L-glutamate + H2O => L-Alanine + L-Glutamate | cytosol | 3.4.13.18 | - | -
GlcNAc-anhMurNAc tetrapeptide transport in via proton symport (periplasm) | N-Acetyl-D-glucosamine(anhydrous)N-Acetylmuramyl-tetrapeptide [periplasm] + H+ [periplasm] => N-Acetyl-D-glucosamine(anhydrous)N-Acetylmuramyl-tetrapeptide [cytosol] + H+ [cytosol] | several | - | - | -
N-Acetyl-D-glucosamine(anhydrous)N-Acetylmuramyl-tetrapeptide amidase | N-Acetyl-D-glucosamine(anhydrous)N-Acetylmuramyl-tetrapeptide + H2O => L-alanine-D-glutamate-meso-2,6-diaminoheptanedioate-D-alanine + N-Acetyl-D-glucosamine(anhydrous)N-Acetylmuramic acid | cytosol | - | WP_089947740.1 | -
N-Acetyl-D-glucosamine(anhydrous)N-Acetylmuramyl beta -1,4-N-acetylglucosaminidase | N-Acetyl-D-glucosamine(anhydrous)N-Acetylmuramic acid + H2O => N-Acetyl-D-glucosamine + 1,6-anhydrous-N-Acetylmuramate | cytosol | - | WP_089947058.1 | -
N-acetylglucosamine kinase | N-Acetyl-D-glucosamine + ATP => N-Acetyl-D-glucosamine 6-phosphate + ADP + H+ | cytosol | 2.7.1.59 | - | -
1,6-anhydrous-N-Acetylmuramate kinase | 1,6-anhydrous-N-Acetylmuramate + ATP + H2O => N-acetylmuramate 6-phosphate + ADP + H+ | cytosol | - | WP_089947174.1 | -
N-Acetyl-D-glucosamine(anhydrous)N-Acetylmuramyl-tetrapeptide beta -1,4-N-acetylglucosaminidase | N-Acetyl-D-glucosamine(anhydrous)N-Acetylmuramyl-tetrapeptide + H2O => N-Acetyl-D-glucosamine + 1,6-anhydrous-N-Acetylmuramyl-tetrapeptide | cytosol | - | WP_089947058.1 | -
Anhydrous-N-Acetylmuramyl-tetrapeptide amidase | 1,6-anhydrous-N-Acetylmuramyl-tetrapeptide + H2O => L-alanine-D-glutamate-meso-2,6-diaminoheptanedioate-D-alanine + 1,6-anhydrous-N-Acetylmuramate | cytosol | - | WP_089947740.1 | -
Murein D,D-endopeptidase (murein4px4p) (periplasm) | H2O + Two disacharide linked murein units, tetrapeptide corsslinked tetrapeptide (A2pm->D-ala) (middle of chain) => Two linked disacharide tetrapeptide murein units (uncrosslinked, middle of chain) | periplasm | - | WP_089946442.1 or WP_089947565.1 | -
Murein lytic transglycosylase (murein4p4p) (periplasm) | Two linked disacharide tetrapeptide murein units (uncrosslinked, middle of chain) => 2 N-Acetyl-D-glucosamine(anhydrous)N-Acetylmuramyl-tetrapeptide | periplasm | - | WP_089944218.1 or WP_089944615.1 or WP_089945600.1 or WP_089946204.1 or WP_089946431.1 or WP_089946576.1 | -
Murein L,D-endopeptidase (murein5px3p) (periplasm) | H2O + Two disacharide linked murein units, pentapeptide corsslinked tripeptide (A2pm->A2pm) (middle of chain) => Two linked disacharide pentapeptide and tripeptide murein units (uncrosslinked, middle of chain) | periplasm | - | WP_089946781.1 or WP_089947641.1 or WP_089947836.1 or WP_089948108.1 or WP_089948269.1 or WP_089948886.1 | -
Murein lytic transglycosylase (murein4p3p) (periplasm) | Two linked disacharide tetrapeptide and tripeptide murein units (uncrosslinked, middle of chain) => N-Acetyl-D-glucosamine(anhydrous)N-Acetylmuramyl-tripeptide + N-Acetyl-D-glucosamine(anhydrous)N-Acetylmuramyl-tetrapeptide | periplasm | - | WP_089944218.1 or WP_089944615.1 or WP_089945600.1 or WP_089946204.1 or WP_089946431.1 or WP_089946576.1 | -
N-Acetyl-D-glucosamine(anhydrous)N-Acetylmuramyl-tripeptide amidase (periplasm) | N-Acetyl-D-glucosamine(anhydrous)N-Acetylmuramyl-tripeptide + H2O => L-alanine-D-glutamate-meso-2,6-diaminoheptanedioate + N-Acetyl-D-glucosamine(anhydrous)N-Acetylmuramic acid | periplasm | - | WP_089946786.1 | -
Tripeptide (LalaDgluMdap) transport via ABC system (periplasm) | ATP [cytosol] + H2O [cytosol] + L-alanine-D-glutamate-meso-2,6-diaminoheptanedioate [periplasm] => L-alanine-D-glutamate-meso-2,6-diaminoheptanedioate [cytosol] + ADP [cytosol] + H+ [cytosol] + Phosphate [cytosol] | several | - | - | -
GlcNAc-anhMurNAc tripeptide transport in via proton symport (periplasm) | N-Acetyl-D-glucosamine(anhydrous)N-Acetylmuramyl-tripeptide [periplasm] + H+ [periplasm] => N-Acetyl-D-glucosamine(anhydrous)N-Acetylmuramyl-tripeptide [cytosol] + H+ [cytosol] | several | - | - | -
N-Acetyl-D-glucosamine(anhydrous)N-Acetylmuramyl-tripeptide amidase | N-Acetyl-D-glucosamine(anhydrous)N-Acetylmuramyl-tripeptide + H2O => L-alanine-D-glutamate-meso-2,6-diaminoheptanedioate + N-Acetyl-D-glucosamine(anhydrous)N-Acetylmuramic acid | cytosol | - | WP_089947740.1 | -
N-Acetyl-D-glucosamine(anhydrous)N-Acetylmuramyl-tripeptide beta -1,4-N-acetylglucosaminidase | N-Acetyl-D-glucosamine(anhydrous)N-Acetylmuramyl-tripeptide + H2O => N-Acetyl-D-glucosamine + 1,6-anhydrous-N-Acetylmuramyl-tripeptide | cytosol | - | WP_089947058.1 | -
Anhydrous-N-Acetylmuramyl-tripeptide amidase | 1,6-anhydrous-N-Acetylmuramyl-tripeptide + H2O => L-alanine-D-glutamate-meso-2,6-diaminoheptanedioate + 1,6-anhydrous-N-Acetylmuramate | cytosol | - | WP_089947740.1 | -
Murein lytic transglycosylase (murein3p3p) (periplasm) | Two linked disacharide tripeptide murein units (uncrosslinked, middle of chain) => 2 N-Acetyl-D-glucosamine(anhydrous)N-Acetylmuramyl-tripeptide | periplasm | - | WP_089944218.1 or WP_089944615.1 or WP_089945600.1 or WP_089946204.1 or WP_089946431.1 or WP_089946576.1 | -

Genes: WP_089947740.1, WP_089946786.1, WP_089947058.1, WP_089946142.1, WP_089947174.1, WP_089946442.1, WP_089947565.1, WP_089946781.1, WP_089947641.1, WP_089947836.1, WP_089948108.1, WP_089948269.1, WP_089948886.1, WP_089944218.1, WP_089944615.1, WP_089945600.1, WP_089946204.1, WP_089946431.1, WP_089946576.1

Subsystem: Murein Recycling